Organism: Elaeis guineensis
Source: MapMan bin assignment (PLAZA 5.0)

Genes assigned to this bin (1):
- p5.00_sc00410_p0002

MapMan bin: Protein homeostasis > protein quality control > smallHsp holdase chaperone activities > class-C-VI protein
Identifier: 19.1.8.6
Parent bin: Protein homeostasis > protein quality control > smallHsp holdase chaperone activities
